MapMan bin: Protein homeostasis > protein quality control > cytosolic  Hsp70 chaperone system > chaperone (Hsp70)
Species: Aegilops tauschii
Database: MapMan bin assignment (PLAZA 5.0)
Identifier: 19.1.5.1
Parent bin: Protein homeostasis > protein quality control > cytosolic  Hsp70 chaperone system

Genes assigned to this bin (9):
- AET1Gv20682100
- AET6Gv20830600
- AET4Gv20528300
- AET5Gv20225300
- AET4Gv20606300
- AET4Gv20525900
- AET4Gv20300300
- AET5Gv21108900
- AET3Gv20805300
